Carbohydrate-active enzymes of one genome, by CAZy family (locus or protein name [GenBank protein]).
Glycoside Hydrolases (GH) in 76 proteins; GlycosylTransferases (GT) in 49 proteins; Polysaccharide Lyases (PL) in 7 proteins; Carbohydrate Esterases (CE) in 5 proteins; Carbohydrate-Binding Modules (CBM) in 10 proteins

GH1
  NCTC12125_04738 (Bgla_2) [VDZ86501.1]
  NCTC12125_03852 (Gmud_1) (fragment) [VDZ85647.1]
  NCTC12125_04985 (Bglh_2) (fragment) [VDZ86739.1]
  NCTC12125_02166 (Bglc_2) [VDZ84064.1]
  NCTC12125_00513 (Bglh_1) [VDZ82465.1]
  NCTC12125_04986 (Bglh_3) (fragment) [VDZ86740.1]
  NCTC12125_00234 (Bgla_1) [VDZ82196.1]
  NCTC12125_03853 (Gmud_2) (fragment) [VDZ85648.1]
  NCTC12125_01469 (Bglc_1) [VDZ83383.1]
GH2
  NCTC12125_04077 (Lacz_2) [VDZ85863.1]
  NCTC12125_02564 (Lacz_1) [VDZ84441.1]
GH3
  NCTC12125_01147 (Bglx_2) [VDZ83070.1]
  NCTC12125_01533 (NagZ) [VDZ83443.1]
  NCTC12125_00525 (Bglx_1) [VDZ82477.1]
  NCTC12125_01620 (Bglb_1) [VDZ83528.1]
  NCTC12125_05029 (Bglb_2) [VDZ86777.1]
GH4
  NCTC12125_03807 (AglB) [VDZ85602.1]
  NCTC12125_01650 (Chbf_1) (fragment) [VDZ83556.1]
  NCTC12125_01651 (Chbf_2) (fragment) [VDZ83557.1]
  NCTC12125_01788 (MelA) [VDZ83694.1]
  NCTC12125_00197 (PagL) [VDZ82160.1]
GH5
  NCTC12125_02142 (fragment) [VDZ84040.1]
  NCTC12125_02143 (fragment) [VDZ84041.1]
GH8
  NCTC12125_02741 (CelY) [VDZ84614.1]
  NCTC12125_04033 (BcsZ) [VDZ85819.1]
GH13
  NCTC12125_03977 (MalS) [VDZ85768.1]
  NCTC12125_03189 (TreA) [VDZ85034.1]
  NCTC12125_05087 (Mall_1) (fragment) [VDZ86835.1]
  NCTC12125_05088 (Mall_2) (fragment) [VDZ86836.1]
  NCTC12125_01381 [VDZ83296.1]
GH18
  NCTC12125_01688 (Chia1) [VDZ83594.1]
GH18+CBM5
  NCTC12125_03026 (Chia_2) [VDZ84884.1]
GH19
  NCTC12125_00892 [VDZ82824.1]
GH19+CBM73
  NCTC12125_02838 (Chia_1) [VDZ84702.1]
GH23
  NCTC12125_03428 (Mltf_3) [VDZ85267.1]
  NCTC12125_00162 (Mltf_1) (fragment) [VDZ82128.1]
  NCTC12125_04674 (Emta_2) [VDZ86439.1]
  NCTC12125_03064 (SlT) [VDZ84920.1]
  NCTC12125_00163 (Mltf_2) (fragment) [VDZ82129.1]
  NCTC12125_02810 (Mltd_1) (fragment) [VDZ84681.1]
  NCTC12125_01029 (Emta_1) [VDZ82957.1]
GH24
  NCTC12125_02458 [VDZ84338.1]
  NCTC12125_04049 (fragment) [VDZ85835.1]
  NCTC12125_04048 (fragment) [VDZ85834.1]
  NCTC12125_00772 [VDZ82711.1]
GH28
  NCTC12125_03115 (Pehx_3) (fragment) [VDZ84968.1]
  NCTC12125_00527 (PehA) [VDZ82479.1]
  NCTC12125_00461 (Pehx_1) [VDZ82413.1]
  NCTC12125_03114 (Pehx_2) (fragment) [VDZ84967.1]
GH31
  NCTC12125_03895 (Yici_2) [VDZ85687.1]
GH32
  NCTC12125_00050 (ScrB) [VDZ82026.1]
  NCTC12125_03675 (SacA) [VDZ85479.1]
GH42
  NCTC12125_02145 (BglY) [VDZ84043.1]
GH43
  NCTC12125_04605 (Xynb_2) (fragment) [VDZ86371.1]
  NCTC12125_02924 [VDZ84786.1]
  NCTC12125_04604 (Xynb_1) (fragment) [VDZ86370.1]
GH73
  NCTC12125_01821 (FlgJ) [VDZ83725.1]
GH77
  NCTC12125_04233 (fragment) [VDZ86018.1]
  NCTC12125_04232 (MalQ) (fragment) [VDZ86017.1]
GH88
  NCTC12125_04583 (UgL) [VDZ86349.1]
GH102
  NCTC12125_04885 (MltA) [VDZ86641.1]
GH103
  NCTC12125_05006 (MltB) [VDZ86760.1]
GH105
  NCTC12125_00855 (Yesr_1) [VDZ82791.1]
  NCTC12125_03116 (Yesr_2) [VDZ84969.1]
  NCTC12125_03131 (Yesr_3) [VDZ84984.1]
GH108
  NCTC12125_03028 [VDZ84886.1]
GH127
  NCTC12125_00363 [VDZ82318.1]
  NCTC12125_03971 [VDZ85762.1]
GH154
  NCTC12125_04581 [VDZ86347.1]
GH186
  NCTC12125_01853 (MdoG) [VDZ83757.1]
  NCTC12125_01238 (MdoD) (fragment) [VDZ83157.1]
GHnc
  NCTC12125_03978 [VDZ85769.1]
  NCTC12125_01797 (YceG) [VDZ83703.1]
GT2
  NCTC12125_00603 [VDZ82551.1]
  NCTC12125_01851 (Mdoh_1) (fragment) [VDZ83755.1]
  NCTC12125_00633 [VDZ82580.1]
  NCTC12125_00599 (KfoC) [VDZ82547.1]
  NCTC12125_03946 (HyaD) [VDZ85737.1]
  NCTC12125_00630 [VDZ82577.1]
  NCTC12125_01852 (Mdoh_2) (fragment) [VDZ83756.1]
  NCTC12125_02747 (Acsab_2) [VDZ84620.1]
  NCTC12125_00453 (YfdH) [VDZ82405.1]
  NCTC12125_04154 (ArnC) [VDZ85940.1]
  NCTC12125_04030 (Bcsa_1) [VDZ85816.1]
  NCTC12125_01954 (fragment) [VDZ83856.1]
GT2+GT25
  NCTC12125_03871 [VDZ85666.1]
GT4
  NCTC12125_03934 (RfaG) [VDZ85725.1]
  NCTC12125_00609 [VDZ82557.1]
  NCTC12125_00632 [VDZ82579.1]
  NCTC12125_00601 [VDZ82549.1]
  NCTC12125_00615 (PimB) [VDZ82563.1]
GT5
  NCTC12125_04222 (GlgA) [VDZ86007.1]
GT8
  NCTC12125_03937 (Rfaj_2) [VDZ85728.1]
  NCTC12125_03936 (Rfaj_1) [VDZ85727.1]
GT9
  NCTC12125_03940 (RfaC) [VDZ85731.1]
  NCTC12125_03932 (Rfaq_1) (fragment) [VDZ85723.1]
  NCTC12125_03941 (RfaF) [VDZ85732.1]
  NCTC12125_03933 (Rfaq_2) (fragment) [VDZ85724.1]
GT19
  NCTC12125_02842 (LpxB) [VDZ84706.1]
GT25
  NCTC12125_03938 [VDZ85729.1]
  NCTC12125_03875 (fragment) [VDZ85670.1]
  NCTC12125_03874 (fragment) [VDZ85669.1]
GT26
  NCTC12125_03602 (TagA) [VDZ85416.1]
GT28
  NCTC12125_02946 (MurG) (fragment) [VDZ84807.1]
GT30
  NCTC12125_03930 (WaaA) [VDZ85722.1]
GT32
  NCTC12125_00075 [VDZ82051.1]
GT35
  NCTC12125_04230 (Malp_2) (fragment) [VDZ86015.1]
  NCTC12125_04231 (Malp_3) (fragment) [VDZ86016.1]
  NCTC12125_04223 (Malp_1) [VDZ86008.1]
GT51
  NCTC12125_04416 (PbpD) [VDZ86192.1]
  NCTC12125_04256 (Mrca_3) [VDZ86041.1]
  NCTC12125_00200 (Mrca_1) (fragment) [VDZ82163.1]
  NCTC12125_02882 (MrcB) [VDZ84745.1]
GT56
  NCTC12125_03604 (WecF) [VDZ85418.1]
GT73
  NCTC12125_01232 [VDZ83151.1]
GT83
  NCTC12125_04157 (ArnT) [VDZ85943.1]
GT119
  NCTC12125_02947 (FtsW) [VDZ84808.1]
  NCTC12125_02340 (MrdB) [VDZ84222.1]
GT120
  NCTC12125_03603 [VDZ85417.1]
GT121
  NCTC12125_03939 (RfaL) [VDZ85730.1]
GTnc
  NCTC12125_00901 [VDZ82833.1]
PL9
  NCTC12125_03774 (PelX) [VDZ85570.1]
PL17
  NCTC12125_00993 [VDZ82922.1]
PL22
  NCTC12125_04816 [VDZ86578.1]
  NCTC12125_04811 [VDZ86573.1]
PL38
  NCTC12125_00994 [VDZ82923.1]
  NCTC12125_01000 [VDZ82929.1]
PL42
  NCTC12125_03813 (fragment) [VDZ85608.1]
CE8
  NCTC12125_02221 (YbhC) [VDZ84118.1]
  NCTC12125_01266 (Pemb_1) (fragment) [VDZ83185.1]
  NCTC12125_01267 (Pemb_2) (fragment) [VDZ83186.1]
CE9
  NCTC12125_02307 (NagA) [VDZ84197.1]
CE11
  NCTC12125_02940 (LpxC) [VDZ84801.1]
CBM34+GH13
  NCTC12125_02650 (TvaI) [VDZ84523.1]
CBM48+GH13
  NCTC12125_04220 (GlgX) [VDZ86005.1]
  NCTC12125_04219 (GlgB) [VDZ86004.1]
CBM50
  NCTC12125_04584 (YgaU) [VDZ86350.1]
  NCTC12125_00940 (Lytm_1) [VDZ82872.1]
  NCTC12125_04944 (Nlpd_2) [VDZ86698.1]
CBM50+CBM50
  NCTC12125_02811 (Mltd_2) [VDZ84682.1]
CBM91
  NCTC12125_04606 [VDZ86372.1]

Name of this entry: Kluyvera intermedia NCTC12125.